combined or isolated pituitary hormone deficiency 8
Mus musculus, Rat Genome Database disease ontology annotations

A combined pituitary hormone deficiency that has material basis in heterozygous mutation in the ROBO1 gene on chromosome 3p12.

Identifier: DOID:0061018
Synonyms: Combined Pituitary Hormone Deficiency 8; CPHD8
Parent terms: is a autosomal dominant disease; is a combined pituitary hormone deficiency
Evidence codes: ISO sequence orthology

Genes annotated directly (1):
- Robo1 (roundabout guidance receptor 1): ISO from OMIM; ISO from ClinVar PMID:25741868
